External stimuli response > light > UV-B light > regulatory protein (RUP)
Cucumis sativus, MapMan bin assignment (MapMan store resource 536)

Identifier: 26.1.3.3
Parent bin: External stimuli response > light > UV-B light

Genes assigned to this bin (1):
- csav3_3g050020
